Gluconeogenesis in Novosphingobium kunmingense

Class: Carbohydrate biosynthesis. Proteins placed by automatic annotation (unreviewed entries).

Member: glucose-6-phosphate isomerase (EC 5.3.1.9). Genes: pgi (B0I00_0906, A0A2N0I3G3)
  alpha-D-glucose 6-phosphate = beta-D-fructose 6-phosphate [RHEA:11816]
Member: triose-phosphate isomerase (EC 5.3.1.1). Genes: tpiA (B0I00_0729, A0A2N0I2W4)
  D-glyceraldehyde 3-phosphate = dihydroxyacetone phosphate [RHEA:18585]
Member: phosphoenolpyruvate carboxykinase (ATP) (EC 4.1.1.49). Genes: pckA (B0I00_0185, A0A2N0I1G3)
  oxaloacetate + ATP = phosphoenolpyruvate + ADP + CO2 [RHEA:18617]
